Purine and Pyrimidine Biosynthesis in Colwellia agarivorans QM50
Subsystem of EMBL GEMs Colwellia agarivorans QM50, a genome-scale metabolic model of Colwellia agarivorans QM50. It holds 23 reactions and 22 genes.
The model file names no subsystems; reactions are grouped by the subsystem or pathway that their identifiers have in BiGG, VMH, KEGG or MetaCyc, so a group may be only a fragment of its pathway.

reaction | equation | compartment | EC | gene rule | PMID
Adenylosuccinate synthase | L-Aspartate + GTP + IMP -> N6-(1,2-Dicarboxyethyl)-AMP + GDP + 2 H+ + Phosphate | cytosol | 6.3.4.4 | WP_077338901.1 | -
Adenylsuccinate lyase | N6-(1,2-Dicarboxyethyl)-AMP <-> AMP + Fumarate | cytosol | 4.3.2.2 | WP_077337941.1 | -
Adenylosuccinate lyase | (S)-2-[5-Amino-1-(5-phospho-D-ribosyl)imidazole-4-carboxamido]succinate <-> 5-Amino-1-(5-Phospho-D-ribosyl)imidazole-4-carboxamide + Fumarate | cytosol | 4.3.2.2 | WP_077337941.1 | -
Phosphoribosylaminoimidazolecarboxamide formyltransferase | 10-Formyltetrahydrofolate + 5-Amino-1-(5-Phospho-D-ribosyl)imidazole-4-carboxamide <-> 5-Formamido-1-(5-phospho-D-ribosyl)imidazole-4-carboxamide + 5,6,7,8-Tetrahydrofolate | cytosol | 2.1.2.3 | WP_077340126.1 | -
IMP cyclohydrolase | H2O + IMP <-> 5-Formamido-1-(5-phospho-D-ribosyl)imidazole-4-carboxamide | cytosol | 3.5.4.10 | WP_077340126.1 | -
Phosphoribosylglycinamide formyltransferase | 10-Formyltetrahydrofolate + N1-(5-Phospho-D-ribosyl)glycinamide <-> N2-Formyl-N1-(5-phospho-D-ribosyl)glycinamide + H+ + 5,6,7,8-Tetrahydrofolate | cytosol | 2.1.2.2 | WP_077337951.1 | -
Phosphoribosylformylglycinamidine synthase | ATP + N2-Formyl-N1-(5-phospho-D-ribosyl)glycinamide + L-Glutamine + H2O -> ADP + 2-(Formamido)-N1-(5-phospho-D-ribosyl)acetamidine + L-Glutamate + H+ + Phosphate | cytosol | 6.3.5.3 | WP_077340855.1 | -
Phosphoribosylaminoimidazole synthase | ATP + 2-(Formamido)-N1-(5-phospho-D-ribosyl)acetamidine -> ADP + 5-amino-1-(5-phospho-D-ribosyl)imidazole + 2 H+ + Phosphate | cytosol | 6.3.3.1 | WP_077337950.1 | -
Phosphoribosylaminoimidazole carboxylase | 5-amino-1-(5-phospho-D-ribosyl)imidazole + ATP + Bicarbonate -> 5-phosphoribosyl-5-carboxyaminoimidazole + ADP + H+ + Phosphate | cytosol | 6.3.4.18 | WP_077339622.1 | -
Phosphoribosylaminoimidazole carboxylase (mutase rxn) | 5-amino-1-(5-phospho-D-ribosyl)imidazole-4-carboxylate <-> 5-phosphoribosyl-5-carboxyaminoimidazole | cytosol | 5.4.99.18 | WP_077339624.1 | -
Aspartate carbamoyltransferase | L-Aspartate + Carbamoyl phosphate -> N-Carbamoyl-L-aspartate + H+ + Phosphate | cytosol | 2.1.3.2 | WP_077341211.1 | -
Dihydroorotase | (S)-Dihydroorotate + H2O <-> N-Carbamoyl-L-aspartate + H+ | cytosol | 3.5.2.3 | WP_077341211.1 or WP_077342412.1 or WP_077342985.1 | -
CTP synthase (glutamine) | ATP + L-Glutamine + H2O + UTP -> ADP + CTP + L-Glutamate + 2 H+ + Phosphate | cytosol | 6.3.4.2 | WP_077340760.1 | -
Dihydoorotic acid dehydrogenase (quinone8) | (S)-Dihydroorotate + Ubiquinone-8 -> Orotate + Ubiquinol-8 | cytosol | - | WP_077342782.1 | -
Orotate phosphoribosyltransferase | Orotidine 5'-phosphate + Diphosphate <-> Orotate + 5-Phospho-alpha-D-ribose 1-diphosphate | cytosol | 2.4.2.10 | WP_077338984.1 | -
Glutamine phosphoribosyldiphosphate amidotransferase | L-Glutamine + H2O + 5-Phospho-alpha-D-ribose 1-diphosphate -> L-Glutamate + Diphosphate + 5-Phospho-beta-D-ribosylamine | cytosol | 2.4.2.14 | WP_077340672.1 | -
Phosphoribosylglycinamide synthase | ATP + Glycine + 5-Phospho-beta-D-ribosylamine <-> ADP + N1-(5-Phospho-D-ribosyl)glycinamide + H+ + Phosphate | cytosol | 6.3.4.13 | WP_077340128.1 | -
Dihydroorotic acid (menaquinone-8) | (S)-Dihydroorotate + Menaquinone 8 -> Menaquinol 8 + Orotate | cytosol | - | WP_077342782.1 | -
Dihydoorotic acid dehydrogenase  irreversible | (S)-Dihydroorotate + O2 -> Hydrogen peroxide + Orotate | cytosol | 1.3.99.11 | WP_077342782.1 | -
IMP dehydrogenase | H2O + IMP + NAD+ -> H+ + NADH + Xanthosine 5'-phosphate | cytosol | 1.1.1.205 | WP_077338039.1 or WP_077339230.1 or WP_077343206.1 | -
GMP synthase | ATP + L-Glutamine + H2O + Xanthosine 5'-phosphate -> AMP + L-Glutamate + GMP + 2 H+ + Diphosphate | cytosol | 6.3.5.2 | WP_077339231.1 | -
Orotidine-5'-phosphate decarboxylase | H+ + Orotidine 5'-phosphate -> CO2 + UMP | cytosol | 4.1.1.23 | WP_077341699.1 | -
Phosphoribosylaminoimidazolesuccinocarboxamide synthase | 5-amino-1-(5-phospho-D-ribosyl)imidazole-4-carboxylate + L-Aspartate + ATP -> (S)-2-[5-Amino-1-(5-phospho-D-ribosyl)imidazole-4-carboxamido]succinate + ADP + H+ + Phosphate | cytosol | 6.3.2.6 | WP_077342324.1 | -

Genes: WP_077337941.1, WP_077338901.1, WP_077340126.1, WP_077339622.1, WP_077339624.1, WP_077341211.1, WP_077340760.1, WP_077342782.1, WP_077342412.1, WP_077342985.1, WP_077337951.1, WP_077340672.1, WP_077339231.1, WP_077338039.1, WP_077339230.1, WP_077343206.1, WP_077341699.1, WP_077338984.1, WP_077340128.1, WP_077337950.1, WP_077342324.1, WP_077340855.1